Nucleotide interconversion in Syntrophus gentianae DSM 8423
Subsystem of AGORA2 Syntrophus gentianae DSM 8423, a genome-scale metabolic model of Syntrophus gentianae DSM 8423, version 2.01. It holds 36 reactions and 24 genes.

1. adenine deaminase, EC 3.5.4.2
   Adenine + H2O + H+ => Hypoxanthine + Ammonium  (cytosol)
   Genes: BMY10_RS04980

2. hypoxanthine dehydrogenase, EC 1.17.1.4
   H2O + Hypoxanthine + NAD+ => H+ + NADH + Xanthine  (cytosol)
   Genes: BMY10_RS12910 or BMY10_RS12920 or BMY10_RS12915

3. Adenylate Kinase, EC 2.7.4.3
   AMP + ATP <=> 2 ADP  (cytosol)
   Genes: BMY10_RS09315 or BMY10_RS08105

4. adenylate kinase (dTTP)
   AMP + dTTP <=> ADP + dTDP  (cytosol)

5. Adentylate Kinase (GTP), EC 2.7.4.10, 2.7.4.4
   AMP + GTP <=> ADP + GDP  (cytosol)

6. Adenylate Cyclase, EC 4.6.1.1
   ATP => 3,5-cyclic AMP(1-) + Diphosphate  (cytosol)
   Genes: (BMY10_RS08665 or BMY10_RS12765 or BMY10_RS14055) or (BMY10_RS08665 or BMY10_RS12765 or BMY10_RS14055)

7. ADPribose Diphosphatase, EC 3.6.1.13
   ADPribose + H2O => AMP + 2 H+ + alpha-D-Ribose 5-phosphate  (cytosol)
   Genes: BMY10_RS03610

8. Adenylosuccinate Synthase, EC 6.3.4.4
   L-aspartate + GTP + IMP => N6-(1,2-Dicarboxyethyl)-AMP + GDP + 2 H+ + phosphate  (cytosol)
   Genes: BMY10_RS07185

9. 3, 5-Bisphosphate Nucleotidase, EC 3.1.3.7, 3.1.3.97
   H2O + adenosine 3,5-bismonophosphate(4-) => AMP + phosphate  (cytosol)

10. CTP Synthase (NH3), EC 6.3.4.2
   ATP + Ammonium + UTP => ADP + CTP + 2 H+ + phosphate  (cytosol)
   Genes: BMY10_RS05700

11. adenylate kinase (CTP)
   AMP + CTP <=> ADP + CDP  (cytosol)

12. Cytidylate Kinase (CMP), EC 2.7.4.14, 2.7.4.25
   ATP + CMP <=> ADP + CDP  (cytosol)
   Genes: BMY10_RS03615 or BMY10_RS01755 or BMY10_RS08460

13. ribonucleoside-triphosphate reductase (CTP), EC 1.17.4.2
   CTP + Reduced thioredoxin => dCTP + H2O + Oxidized thioredoxin  (cytosol)
   Genes: BMY10_RS08445 or BMY10_RS13005

14. ITPcytidine 5-phosphotransferase, EC 2.7.4.14
   Cytidine + ITP(3-) => CMP + H+ + IDP(3-)  (cytosol)
   Genes: BMY10_RS01755 or BMY10_RS03615 or BMY10_RS08460

15. Cytidylate Kinase (dCMP), EC 2.7.4.13, 2.7.4.14, 2.7.4.25
   ATP + dCMP <=> ADP + dCDP  (cytosol)
   Genes: BMY10_RS01755 or BMY10_RS03615 or BMY10_RS08460

16. Deoxyguanylate Kinase (dGMP:ATP), EC 2.7.4.12, 2.7.4.13, 2.7.4.8
   ATP + dGMP <=> ADP + dGDP  (cytosol)
   Genes: BMY10_RS01615

17. DTMP Kinase, EC 2.7.4.12, 2.7.4.13, 2.7.4.9
   ATP + dTMP => ADP + dTDP  (cytosol)
   Genes: BMY10_RS06960

18. IMP Dehydrogenase, EC 1.1.1.205
   H2O + IMP + NAD+ => H+ + NADH + Xanthosine 5-phosphate  (cytosol)
   Genes: BMY10_RS15155 or BMY10_RS08255

19. 5-Nucleotidase (XMP), EC 3.1.3.5
   H2O + Xanthosine 5-phosphate => phosphate + xanthosine  (cytosol)
   Genes: BMY10_RS15230

20. 5-Nucleotidase (dAMP), EC 3.1.3.5, 3.1.3.89
   dAMP(2-) + H2O => 2-deoxyadenosine + phosphate  (cytosol)
   Genes: BMY10_RS15230

21. 5-Nucleotidase (AMP), EC 3.1.3.5
   AMP + H2O => Adenosine + phosphate  (cytosol)
   Genes: BMY10_RS15230

22. Adenosine Kinase, EC 2.7.1.20, 2.7.1.74
   Adenosine + ATP => ADP + AMP + H+  (cytosol)

23. 5-Nucleotidase (dGMP), EC 3.1.3.5, 3.1.3.89
   dGMP + H2O => Deoxyguanosine + phosphate  (cytosol)
   Genes: BMY10_RS15230

24. guanosine-3,5-bis(diphosphate) 3-diphosphatase, EC 3.1.7.2
   H2O + Guanosine 3,5-bis(diphosphate) => GDP + Diphosphate  (cytosol)
   Genes: BMY10_RS13585

25. ribonucleoside-triphosphate reductase (ATP), EC 1.17.4.2
   ATP + Reduced thioredoxin => dATP + H2O + Oxidized thioredoxin  (cytosol)
   Genes: BMY10_RS13005 or BMY10_RS08445

26. guanylate kinase (GMPdATP), EC 2.7.4.8
   dATP + GMP <=> dADP + GDP  (cytosol)
   Genes: BMY10_RS01615

27. ATP:AMP Phosphotransferase Ec:2.7.4.11
   ATP + dAMP(2-) <=> ADP + dADP  (cytosol)
   Genes: BMY10_RS08105 or BMY10_RS09315

28. ribonucleoside-triphosphate reductase (GTP), EC 1.17.4.2
   GTP + Reduced thioredoxin => dGTP + H2O + Oxidized thioredoxin  (cytosol)
   Genes: BMY10_RS13005 or BMY10_RS08445

29. Nucleoside triphosphate tripolyhydrolase, EC 3.1.5.1
   dGTP + H2O => Deoxyguanosine + triphosphate(5-)  (cytosol)
   Genes: BMY10_RS11480

30. adenylate kinase (Inorganic triphosphate), EC 2.7.4.3
   AMP + triphosphate(5-) <=> ADP + Diphosphate  (cytosol)
   Genes: BMY10_RS08105 or BMY10_RS09315

31. ribonucleoside-triphosphate reductase (UTP), EC 1.17.4.2
   Reduced thioredoxin + UTP => dUTP + H2O + Oxidized thioredoxin  (cytosol)
   Genes: BMY10_RS13005 or BMY10_RS08445

32. uridylate kinase (UMP), EC 2.7.4.22
   ATP + UMP => ADP + UDP  (cytosol)

33. Uridine triphosphate:AMP phosphotransferase, EC 2.7.4.10
   AMP + UTP <=> ADP + UDP  (cytosol)

34. Guanylate Kinase (GMP:ATP), EC 2.7.4.8
   ATP + GMP <=> ADP + GDP  (cytosol)
   Genes: BMY10_RS01615

35. guanosine kinase, EC 2.7.1.73
   ATP + Guanosine => ADP + GMP + H+  (cytosol)

36. 5-Nucleotidase (GMP), EC 3.1.3.5
   GMP + H2O => Guanosine + phosphate  (cytosol)
   Genes: BMY10_RS15230

Genes: BMY10_RS04980, BMY10_RS09315, BMY10_RS08105, BMY10_RS08665, BMY10_RS12765, BMY10_RS14055, BMY10_RS03610, BMY10_RS07185, BMY10_RS05700, BMY10_RS01755, BMY10_RS03615, BMY10_RS08460, BMY10_RS01615, BMY10_RS06960, BMY10_RS12910, BMY10_RS12920, BMY10_RS12915, BMY10_RS15155, BMY10_RS08255, BMY10_RS15230, BMY10_RS11480, BMY10_RS13585, BMY10_RS13005, BMY10_RS08445